A KEGG organism pathway
Organism: Halapricum salinum (Prokaryotes > Archaea > Methanobacteriota > Halapricum)
Genes are placed on KEGG's reference pathway by orthology. The organism may not use every step.

Interactions and regulation (reference wiring, genes placed by orthology):
* ptsP activates DV733_16760 [ptsH] by phosphorylation.
* DV733_10200 [fruK]/DV733_13470 [fruK] is linked to beta-D-Fructose 1,6-bisphosphate (relation type not given).

Genes:
* ptsP (DV733_16765): phosphoenolpyruvate--protein phosphotransferase [K08483; EC 2.7.3.9]
* DV733_16760: HPr family phosphocarrier protein [K02784]
* DV733_10200: 1-phosphofructokinase [K00882; EC 2.7.1.56]
* DV733_13470: 1-phosphofructokinase family hexose kinase [K00882; EC 2.7.1.56]

The pathway described above: Phosphotransferase system (PTS) - Halapricum salinum
KEGG pathway hsn02060
Class: Environmental Information Processing > Membrane transport
